Organism: Naasia aerilata NBRC 108725, genome GCF_030296595.1 (Actinomycetota); 10 of 18 orthologous groups of one pathway present.

- GlpA, Glycerol-3-phosphate dehydrogenase (COG0578; EC 1.1.5.3): QUE51_RS04240 (WP_286278364.1, 576 aa)
  a quinone + sn-glycerol 3-phosphate = dihydroxyacetone phosphate + a quinol
- GpsA, Glycerol-3-phosphate dehydrogenase (COG0240; EC 1.1.1.94): QUE51_RS10595 (WP_286279353.1, 334 aa)
  (1) sn-glycerol 3-phosphate + NAD(+) = dihydroxyacetone phosphate + NADH + H(+). (2) sn-glycerol 3-phosphate + NADP(+) = dihydroxyacetone phosphate + NADPH + H(+)
- DAK1, Dihydroxyacetone kinase (COG2376; EC 2.7.1.29;EC 2.7.1.121): QUE51_RS15490 (WP_286277252.1, 210 aa), QUE51_RS15495 (WP_286277253.1, 333 aa)
  dihydroxyacetone + ATP = dihydroxyacetone phosphate + ADP + H(+); dihydroxyacetone + phosphoenolpyruvate = dihydroxyacetone phosphate + pyruvate
- Idi, Isopentenyldiphosphate isomerase (COG1443; EC 5.3.3.2): QUE51_RS05980 (WP_286278683.1, 177 aa)
  isopentenyl diphosphate = dimethylallyl diphosphate
- Dxr, 1-deoxy-D-xylulose 5-phosphate reductoisomerase (COG0743; EC 1.1.1.267): QUE51_RS00355 (WP_286277648.1, 359 aa)
  2-C-methyl-D-erythritol 4-phosphate + NADP(+) = 1-deoxy-D-xylulose 5-phosphate + NADPH + H(+)
- IspA, Geranylgeranyl pyrophosphate synthase (COG0142; EC 2.5.1.10): QUE51_RS05975 (WP_286278682.1, 354 aa), QUE51_RS07285 (WP_286278871.1, 352 aa), QUE51_RS15715 (WP_286277282.1, 149 aa), QUE51_RS15720 (WP_286277283.1, 228 aa)
  isopentenyl diphosphate + (2E)-geranyl diphosphate = (2E,6E)-farnesyl diphosphate + diphosphate
- IspD, 2-C-methyl-D-erythritol 4-phosphate cytidylyltransferase (COG1211; EC 2.7.7.60): QUE51_RS03675 (WP_286278257.1, 386 aa), QUE51_RS08820 (WP_286279147.1, 445 aa)
  2-C-methyl-D-erythritol 4-phosphate + CTP + H(+) = 4-CDP-2-C-methyl-D-erythritol + diphosphate
- IspE, 4-diphosphocytidyl-2-C-methyl-D-erythritol 2-phosphate synthase (COG1947; EC 2.7.1.148): QUE51_RS03100 (WP_286278146.1, 309 aa)
  4-CDP-2-C-methyl-D-erythritol + ATP = 4-CDP-2-C-methyl-D-erythritol 2-phosphate + ADP + H(+)
- IspF, 2-C-methyl-D-erythritol 2,4-cyclodiphosphate synthase (COG0245; EC 4.6.1.12): QUE51_RS03675 (WP_286278257.1, 386 aa)
  4-CDP-2-C-methyl-D-erythritol 2-phosphate = 2-C-methyl-D-erythritol 2,4-cyclic diphosphate + CMP
- IspH, 4-Hydroxy-3-methylbut-2-enyl diphosphate reductase IspH (COG0761; EC 1.17.7.4): QUE51_RS02760 (WP_286279233.1, 348 aa)
  (1) isopentenyl diphosphate + 2 oxidized [2Fe-2S]-[ferredoxin] + H2O = (2E)-4-hydroxy-3-methylbut-2-enyl diphosphate + 2 reduced [2Fe-2S]-[ferredoxin] + 2 H(+). (2) dimethylallyl diphosphate + 2 oxidized [2Fe-2S]-[ferredoxin] + H2O = (2E)-4-hydroxy-3-methylbut-2-enyl diphosphate + 2 reduced [2Fe-2S]-[ferredoxin] + 2 H(+)
Not found in this genome: GldA (COG0371), PksG (COG3425), HMG1 (COG1257), ERG12 (COG1577), ERG8 (COG3890), MVD1 (COG3407), LldD (COG1304), IspG (COG0821)

Pathway or system: Isoprenoid biosynthesis.
